# Multi-process regulation > Programmed Cell Death (PCD) system > PCD regulatory factor (ILP)

Organism: Lonicera japonica
Source: MapMan bin assignment (PLAZA 5.0)

Genes assigned to this bin (2):
- Lj5A141T88
- Lj8A139T62

Identifier: 27.2.10
Parent bin: Multi-process regulation > Programmed Cell Death (PCD) system
